Organism: Methyloglobulus morosus KoM1. Proteins placed by automatic annotation (unreviewed entries).

Sub-pathway: L-valine from pyruvate
Step 2 of 4: ketol-acid reductoisomerase (NADP(+)) (EC 1.1.1.86); ketol-acid reductoisomerase [NAD(P)(+)] (EC 1.1.1.383). Genes: ilvC (MGMO_137c00020, V5BXM8)
  (2R)-2,3-dihydroxy-3-methylbutanoate + NADP(+) = (2S)-2-acetolactate + NADPH + H(+) [RHEA:22068]
  (2R,3R)-2,3-dihydroxy-3-methylpentanoate + NADP(+) = (S)-2-ethyl-2-hydroxy-3-oxobutanoate + NADPH + H(+) [RHEA:13493]
Step 3 of 4: dihydroxy-acid dehydratase (EC 4.2.1.9). Genes: ilvD (MGMO_111c00270, V5BYH9)
  (2R,3R)-2,3-dihydroxy-3-methylpentanoate = (S)-3-methyl-2-oxopentanoate + H2O [RHEA:27694]
  (2R)-2,3-dihydroxy-3-methylbutanoate = 3-methyl-2-oxobutanoate + H2O [RHEA:24809]
Step 4 of 4: branched-chain-amino-acid transaminase (EC 2.6.1.42). Genes: ilvE (MGMO_61c00400, V5BWU7)
  L-isoleucine + 2-oxoglutarate = (S)-3-methyl-2-oxopentanoate + L-glutamate [RHEA:24801]
  L-valine + 2-oxoglutarate = 3-methyl-2-oxobutanoate + L-glutamate [RHEA:24813]
  L-leucine + 2-oxoglutarate = 4-methyl-2-oxopentanoate + L-glutamate [RHEA:18321]

Pathway: L-valine biosynthesis (amino-acid biosynthesis) in Methyloglobulus morosus KoM1.
